Organism: Oryza sativa Kitaake
Source: MapMan bin assignment (PLAZA 5.0)

Component PIG-M (1):
OsKitaake03g284600

Stabilizing component PIG-X (1):
OsKitaake12g199500

MapMan bin: Protein modification > lipidation > glycophosphatidylinositol (GPI) anchor addition > GPI pre-assembly > mannosyltransferase-I complex
Identifier: 18.3.4.1.3
Parent bin: Protein modification > lipidation > glycophosphatidylinositol (GPI) anchor addition > GPI pre-assembly
Child terms with annotated genes: Protein modification > lipidation > glycophosphatidylinositol (GPI) anchor addition > GPI pre-assembly > mannosyltransferase-I complex > alpha-1,4-mannosyltransferase component PIG-M (1); Protein modification > lipidation > glycophosphatidylinositol (GPI) anchor addition > GPI pre-assembly > mannosyltransferase-I complex > stabilizing component PIG-X (1)
